Hormone signaling, transport, and metabolism

Organism: Triticum spelta subsp. spelta
Source: Plant Reactome R-TSP-2744341

Inferred computationally, by protein orthology, from the curated rice pathway; names of forms and residue numbers follow that pathway's proteins.

Part of: Metabolism and regulation
Contains the pathways:
- Strigolactone biosynthesis (followed by: Strigolactone signaling)
- Strigolactone signaling
- IAA biosynthesis I
- IAA biosynthesis II
- IAA biosynthesis VI (via indole-3-acetamide)
- Brassinosteroid biosynthesis II
- Trans-zeatin biosynthesis
- Cytokinins 7-N-glucoside biosynthesis
- Cytokinins 9-N-glucoside biosynthesis
- Cytokinins-O-glucoside biosynthesis
- Jasmonic acid biosynthesis
- Jasmonic acid signaling
- GA12 biosynthesis
- Gibberellin biosynthesis I (non C-3, non C-13 hydroxylation)
- Gibberellin biosynthesis II (early C-3 hydroxylation)
- Gibberellin biosynthesis III (early C-13 hydroxylation)
- ABA biosynthesis and mediated signaling
- Abscisic acid homeostasis
- Ethylene biosynthesis and signaling
- Brassinosteroid signaling
- Gibberellin signaling
- Salicylic acid signaling
- Auxin signalling
- Auxin transport

Participating genes (sub-pathways included) (1042): TraesTSP1A01G041400, TraesTSP1A01G061100, TraesTSP1A01G097600, TraesTSP1A01G102900, TraesTSP1A01G106500, TraesTSP1A01G130300, TraesTSP1A01G174200, TraesTSP1A01G177200, TraesTSP1A01G194500, TraesTSP1A01G197800, TraesTSP1A01G206700, TraesTSP1A01G212900, TraesTSP1A01G215800, TraesTSP1A01G232000, TraesTSP1A01G257600, TraesTSP1A01G279800, TraesTSP1A01G302000, TraesTSP1A01G304300, TraesTSP1A01G357500, TraesTSP1A01G358000, TraesTSP1A01G363600, TraesTSP1A01G372600, TraesTSP1A01G388800, TraesTSP1A01G400000, TraesTSP1A01G424200, TraesTSP1A01G424900, TraesTSP1A01G431400, TraesTSP1A01G453900, TraesTSP1A01G454200, TraesTSP1A01G464900, TraesTSP1B01G071600, TraesTSP1B01G071700, TraesTSP1B01G109300, TraesTSP1B01G115800, TraesTSP1B01G128800, TraesTSP1B01G143400, TraesTSP1B01G180300, TraesTSP1B01G182900, TraesTSP1B01G201500, TraesTSP1B01G202400, TraesTSP1B01G202700, TraesTSP1B01G215000, TraesTSP1B01G219400, TraesTSP1B01G235300, TraesTSP1B01G244000, TraesTSP1B01G264400, TraesTSP1B01G282600, TraesTSP1B01G304200, TraesTSP1B01G306500, TraesTSP1B01G366300, TraesTSP1B01G366900, TraesTSP1B01G372200, TraesTSP1B01G381100, TraesTSP1B01G400700, TraesTSP1B01G414000, TraesTSP1B01G447000, TraesTSP1B01G454400, TraesTSP1B01G476800, TraesTSP1B01G477200, TraesTSP1B01G492600, TraesTSP1D01G041600, TraesTSP1D01G041800, TraesTSP1D01G063400, TraesTSP1D01G063900, TraesTSP1D01G098500, TraesTSP1D01G104500, TraesTSP1D01G115300, TraesTSP1D01G130200, TraesTSP1D01G172400, TraesTSP1D01G175700, TraesTSP1D01G184100, TraesTSP1D01G187100, TraesTSP1D01G214300, TraesTSP1D01G216600, TraesTSP1D01G219700, TraesTSP1D01G235400, TraesTSP1D01G262900, TraesTSP1D01G280300, TraesTSP1D01G303000, TraesTSP1D01G305600, TraesTSP1D01G363000, TraesTSP1D01G363100, TraesTSP1D01G363600, TraesTSP1D01G369700, TraesTSP1D01G378700, TraesTSP1D01G397400, TraesTSP1D01G409300, TraesTSP1D01G434800, TraesTSP1D01G435700, TraesTSP1D01G442600, TraesTSP1D01G462900, TraesTSP1D01G463000, TraesTSP1D01G475100, TraesTSP2A01G000200, TraesTSP2A01G010800, TraesTSP2A01G051700, TraesTSP2A01G051900, TraesTSP2A01G081000, TraesTSP2A01G082500, TraesTSP2A01G096600, TraesTSP2A01G106100, TraesTSP2A01G107500, TraesTSP2A01G107600, TraesTSP2A01G109000, TraesTSP2A01G124100, TraesTSP2A01G175800, TraesTSP2A01G184100, TraesTSP2A01G191900, TraesTSP2A01G199600, TraesTSP2A01G203800, TraesTSP2A01G272000, TraesTSP2A01G275500, TraesTSP2A01G296700, TraesTSP2A01G296800, TraesTSP2A01G309800, TraesTSP2A01G310400, TraesTSP2A01G334500, TraesTSP2A01G341000, TraesTSP2A01G345000, TraesTSP2A01G353700, TraesTSP2A01G408000, TraesTSP2A01G408100, TraesTSP2A01G421500, TraesTSP2A01G423000, TraesTSP2A01G426100, TraesTSP2A01G427100, TraesTSP2A01G427900, TraesTSP2A01G431500, TraesTSP2A01G445300, TraesTSP2A01G460900, TraesTSP2A01G480700, TraesTSP2A01G489700, TraesTSP2A01G505400, TraesTSP2A01G525300, TraesTSP2A01G527100, TraesTSP2A01G535800, TraesTSP2A01G543600, TraesTSP2A01G555000, TraesTSP2A01G555100, TraesTSP2A01G560700, TraesTSP2A01G560800, TraesTSP2A01G591400, TraesTSP2A01G596200, TraesTSP2A01G631400, TraesTSP2B01G000200, TraesTSP2B01G015700, TraesTSP2B01G018900, TraesTSP2B01G066700, TraesTSP2B01G066800, TraesTSP2B01G101100, TraesTSP2B01G102100, TraesTSP2B01G116800, TraesTSP2B01G116900, TraesTSP2B01G126600, TraesTSP2B01G128300, TraesTSP2B01G128400, TraesTSP2B01G128500, TraesTSP2B01G129800, TraesTSP2B01G194600, TraesTSP2B01G206500, TraesTSP2B01G215500, TraesTSP2B01G223100, TraesTSP2B01G233500, TraesTSP2B01G242200, TraesTSP2B01G293200, TraesTSP2B01G298200, TraesTSP2B01G302800, TraesTSP2B01G303700, TraesTSP2B01G334100, TraesTSP2B01G334700, TraesTSP2B01G358200, TraesTSP2B01G365300, TraesTSP2B01G369300, TraesTSP2B01G377000, TraesTSP2B01G432000, TraesTSP2B01G432100, TraesTSP2B01G443900, TraesTSP2B01G446900, TraesTSP2B01G448000, TraesTSP2B01G451400, TraesTSP2B01G452400, TraesTSP2B01G453000, TraesTSP2B01G456700, TraesTSP2B01G472000, TraesTSP2B01G483900, TraesTSP2B01G488800, TraesTSP2B01G488900, TraesTSP2B01G508200, TraesTSP2B01G508300, TraesTSP2B01G508400, TraesTSP2B01G518200, TraesTSP2B01G555400, TraesTSP2B01G557200, TraesTSP2B01G566300, TraesTSP2B01G574200, TraesTSP2B01G586400, TraesTSP2B01G586500, TraesTSP2B01G593200, TraesTSP2B01G626200, TraesTSP2B01G631600, TraesTSP2B01G656400, TraesTSP2B01G658600, TraesTSP2B01G672500, TraesTSP2B01G680500, TraesTSP2D01G000200, TraesTSP2D01G011300, TraesTSP2D01G014200, TraesTSP2D01G048700, TraesTSP2D01G055800, TraesTSP2D01G055900, TraesTSP2D01G086500, TraesTSP2D01G100800, TraesTSP2D01G100900, TraesTSP2D01G101000, TraesTSP2D01G101200, TraesTSP2D01G104200, TraesTSP2D01G113400, TraesTSP2D01G115100, TraesTSP2D01G116500, TraesTSP2D01G132200, TraesTSP2D01G178800, TraesTSP2D01G191800, TraesTSP2D01G200400, TraesTSP2D01G207600, TraesTSP2D01G216400, TraesTSP2D01G225800, TraesTSP2D01G278900, TraesTSP2D01G280700, TraesTSP2D01G280800, TraesTSP2D01G283300, TraesTSP2D01G302100, TraesTSP2D01G314100, TraesTSP2D01G314400, TraesTSP2D01G337900, TraesTSP2D01G343600, TraesTSP2D01G347300, TraesTSP2D01G356200, TraesTSP2D01G408600, TraesTSP2D01G408700, TraesTSP2D01G424100, TraesTSP2D01G425600, TraesTSP2D01G428300, TraesTSP2D01G429400, TraesTSP2D01G430000, TraesTSP2D01G433400, TraesTSP2D01G447200, TraesTSP2D01G465200, TraesTSP2D01G496400, TraesTSP2D01G514000, TraesTSP2D01G519500, TraesTSP2D01G519600, TraesTSP2D01G536100, TraesTSP2D01G537800, TraesTSP2D01G547000, TraesTSP2D01G555900, TraesTSP2D01G567000, TraesTSP2D01G567100, TraesTSP2D01G572400, TraesTSP2D01G572500, TraesTSP2D01G601800, TraesTSP2D01G636200, TraesTSP2D01G654400, TraesTSP3A01G008300, TraesTSP3A01G026800, TraesTSP3A01G038300, TraesTSP3A01G045300, TraesTSP3A01G058100, TraesTSP3A01G079600, TraesTSP3A01G079700, TraesTSP3A01G080600, TraesTSP3A01G100100, TraesTSP3A01G106800, TraesTSP3A01G108500, TraesTSP3A01G111100, TraesTSP3A01G111200, TraesTSP3A01G113900, TraesTSP3A01G114200, TraesTSP3A01G115600, TraesTSP3A01G117400, TraesTSP3A01G118200, TraesTSP3A01G134800, TraesTSP3A01G135200, TraesTSP3A01G135500, TraesTSP3A01G135700, TraesTSP3A01G136200, TraesTSP3A01G151700, TraesTSP3A01G154000, TraesTSP3A01G165600, TraesTSP3A01G173000, TraesTSP3A01G173200, TraesTSP3A01G175700, TraesTSP3A01G179100, TraesTSP3A01G184400, TraesTSP3A01G187700, TraesTSP3A01G193600, TraesTSP3A01G218000, TraesTSP3A01G227900, TraesTSP3A01G229400, TraesTSP3A01G250300, TraesTSP3A01G255300, TraesTSP3A01G256700, TraesTSP3A01G262700, TraesTSP3A01G268400, TraesTSP3A01G270800, TraesTSP3A01G273300, TraesTSP3A01G278300, TraesTSP3A01G287000, TraesTSP3A01G295900, TraesTSP3A01G300300, TraesTSP3A01G307000, TraesTSP3A01G315400, TraesTSP3A01G318300, TraesTSP3A01G329700, TraesTSP3A01G332000, TraesTSP3A01G352200, TraesTSP3A01G355500, TraesTSP3A01G361400, TraesTSP3A01G363300, TraesTSP3A01G370100, TraesTSP3A01G389800, TraesTSP3A01G391400, TraesTSP3A01G396700, TraesTSP3A01G417900, TraesTSP3A01G435900, TraesTSP3A01G469300, TraesTSP3A01G477500, TraesTSP3A01G496300, TraesTSP3A01G496500, TraesTSP3A01G547400, TraesTSP3A01G547600, TraesTSP3A01G549100, TraesTSP3A01G549300, TraesTSP3A01G549600, TraesTSP3A01G568900, TraesTSP3B01G010800, TraesTSP3B01G010900, TraesTSP3B01G028300, TraesTSP3B01G051900, TraesTSP3B01G058300, TraesTSP3B01G084600, TraesTSP3B01G105500, TraesTSP3B01G106500, TraesTSP3B01G128100, TraesTSP3B01G136400, TraesTSP3B01G139600, TraesTSP3B01G141900, TraesTSP3B01G142100, TraesTSP3B01G146400, TraesTSP3B01G146700, TraesTSP3B01G148300, TraesTSP3B01G150000, TraesTSP3B01G151000, TraesTSP3B01G166800, TraesTSP3B01G167000, TraesTSP3B01G167100, TraesTSP3B01G167200, TraesTSP3B01G167300, TraesTSP3B01G167800, TraesTSP3B01G178500, TraesTSP3B01G181000, TraesTSP3B01G197100, TraesTSP3B01G204900, TraesTSP3B01G207000, TraesTSP3B01G210700, TraesTSP3B01G221000, TraesTSP3B01G224000, TraesTSP3B01G229800, TraesTSP3B01G255200, TraesTSP3B01G261500, TraesTSP3B01G263200, TraesTSP3B01G282800, TraesTSP3B01G287600, TraesTSP3B01G288900, TraesTSP3B01G294200, TraesTSP3B01G300800, TraesTSP3B01G303900, TraesTSP3B01G304700, TraesTSP3B01G311900, TraesTSP3B01G322300, TraesTSP3B01G332400, TraesTSP3B01G336600, TraesTSP3B01G343600, TraesTSP3B01G353400, TraesTSP3B01G355800, TraesTSP3B01G367600, TraesTSP3B01G370300, TraesTSP3B01G392800, TraesTSP3B01G396900, TraesTSP3B01G403200, TraesTSP3B01G405300, TraesTSP3B01G411500, TraesTSP3B01G431000, TraesTSP3B01G432400, TraesTSP3B01G438200, TraesTSP3B01G460900, TraesTSP3B01G476800, TraesTSP3B01G514800, TraesTSP3B01G524300, TraesTSP3B01G550100, TraesTSP3B01G619800, TraesTSP3B01G626500, TraesTSP3B01G626700, TraesTSP3B01G646700, TraesTSP3D01G009800, TraesTSP3D01G025700, TraesTSP3D01G044400, TraesTSP3D01G050100, TraesTSP3D01G065300, TraesTSP3D01G087800, TraesTSP3D01G108100, TraesTSP3D01G114800, TraesTSP3D01G117800, TraesTSP3D01G117900, TraesTSP3D01G120100, TraesTSP3D01G120300, TraesTSP3D01G123300, TraesTSP3D01G123500, TraesTSP3D01G124800, TraesTSP3D01G126400, TraesTSP3D01G127200, TraesTSP3D01G143400, TraesTSP3D01G143600, TraesTSP3D01G143900, TraesTSP3D01G144000, TraesTSP3D01G144100, TraesTSP3D01G144400, TraesTSP3D01G155900, TraesTSP3D01G158000, TraesTSP3D01G173200, TraesTSP3D01G179400, TraesTSP3D01G179600, TraesTSP3D01G181800, TraesTSP3D01G185600, TraesTSP3D01G190800, TraesTSP3D01G192800, TraesTSP3D01G199400, TraesTSP3D01G219900, TraesTSP3D01G230000, TraesTSP3D01G232100, TraesTSP3D01G250900, TraesTSP3D01G255700, TraesTSP3D01G257100, TraesTSP3D01G262600, TraesTSP3D01G269400, TraesTSP3D01G271900, TraesTSP3D01G272700, TraesTSP3D01G278500, TraesTSP3D01G286100, TraesTSP3D01G294500, TraesTSP3D01G298700, TraesTSP3D01G306400, TraesTSP3D01G315600, TraesTSP3D01G318300, TraesTSP3D01G329900, TraesTSP3D01G332700, TraesTSP3D01G353100, TraesTSP3D01G355900, TraesTSP3D01G361700, TraesTSP3D01G363700, TraesTSP3D01G369800, TraesTSP3D01G389000, TraesTSP3D01G390400, TraesTSP3D01G395300, TraesTSP3D01G417300, TraesTSP3D01G417400, TraesTSP3D01G417500, TraesTSP3D01G469600, TraesTSP3D01G478000, TraesTSP3D01G499400, TraesTSP3D01G561000, TraesTSP3D01G561300, TraesTSP3D01G561800, TraesTSP3D01G580000, TraesTSP4A01G001300, TraesTSP4A01G001800, TraesTSP4A01G007800, TraesTSP4A01G007900, TraesTSP4A01G009400, TraesTSP4A01G021100, TraesTSP4A01G021500, TraesTSP4A01G048800, TraesTSP4A01G087100, TraesTSP4A01G094900, TraesTSP4A01G098100, TraesTSP4A01G115000, TraesTSP4A01G129900, TraesTSP4A01G130800, TraesTSP4A01G133100, TraesTSP4A01G135000, TraesTSP4A01G153800, TraesTSP4A01G174400, TraesTSP4A01G190000, TraesTSP4A01G190600, TraesTSP4A01G195700, TraesTSP4A01G213800, TraesTSP4A01G225100, TraesTSP4A01G254700, TraesTSP4A01G260100, TraesTSP4A01G267100, TraesTSP4A01G280200, TraesTSP4A01G282300, TraesTSP4A01G282500, TraesTSP4A01G297300, TraesTSP4A01G306000, TraesTSP4A01G321300, TraesTSP4A01G321400, TraesTSP4A01G328900, TraesTSP4A01G329000, TraesTSP4A01G342100, TraesTSP4A01G359100, TraesTSP4A01G373900, TraesTSP4A01G458700, TraesTSP4A01G460000, TraesTSP4A01G462900, TraesTSP4A01G463000, TraesTSP4A01G463400, TraesTSP4A01G463500, TraesTSP4A01G463600, TraesTSP4A01G494600, TraesTSP4A01G503500, TraesTSP4A01G504700, TraesTSP4A01G505100, TraesTSP4A01G522500, TraesTSP4B01G004200, TraesTSP4B01G005300, TraesTSP4B01G005400, TraesTSP4B01G005500, TraesTSP4B01G005600, TraesTSP4B01G020300, TraesTSP4B01G029000, TraesTSP4B01G045300, TraesTSP4B01G045500, TraesTSP4B01G047700, TraesTSP4B01G061100, TraesTSP4B01G068500, TraesTSP4B01G074300, TraesTSP4B01G105700, TraesTSP4B01G110300, TraesTSP4B01G114600, TraesTSP4B01G137100, TraesTSP4B01G142500, TraesTSP4B01G143500, TraesTSP4B01G158200, TraesTSP4B01G167200, TraesTSP4B01G183500, TraesTSP4B01G187300, TraesTSP4B01G189000, TraesTSP4B01G191900, TraesTSP4B01G192700, TraesTSP4B01G208400, TraesTSP4B01G225600, TraesTSP4B01G228800, TraesTSP4B01G274700, TraesTSP4B01G301500, TraesTSP4B01G302000, TraesTSP4B01G315200, TraesTSP4B01G316700, TraesTSP4B01G323600, TraesTSP4B01G345400, TraesTSP4B01G345500, TraesTSP4B01G390700, TraesTSP4B01G413900, TraesTSP4B01G414000, TraesTSP4B01G430300, TraesTSP4D01G004100, TraesTSP4D01G004200, TraesTSP4D01G017600, TraesTSP4D01G025500, TraesTSP4D01G042700, TraesTSP4D01G042900, TraesTSP4D01G048600, TraesTSP4D01G061100, TraesTSP4D01G067100, TraesTSP4D01G072800, TraesTSP4D01G101800, TraesTSP4D01G111300, TraesTSP4D01G131500, TraesTSP4D01G136500, TraesTSP4D01G137200, TraesTSP4D01G166000, TraesTSP4D01G184500, TraesTSP4D01G188100, TraesTSP4D01G189900, TraesTSP4D01G192600, TraesTSP4D01G193600, TraesTSP4D01G208200, TraesTSP4D01G225500, TraesTSP4D01G228700, TraesTSP4D01G235700, TraesTSP4D01G274400, TraesTSP4D01G299700, TraesTSP4D01G300000, TraesTSP4D01G312700, TraesTSP4D01G314400, TraesTSP4D01G314500, TraesTSP4D01G320600, TraesTSP4D01G341300, TraesTSP4D01G341400, TraesTSP4D01G341500, TraesTSP4D01G370100, TraesTSP4D01G381800, TraesTSP4D01G381900, TraesTSP4D01G401000, TraesTSP4D01G401400, TraesTSP4D01G413100, TraesTSP5A01G006200, TraesTSP5A01G029800, TraesTSP5A01G033300, TraesTSP5A01G033800, TraesTSP5A01G054600, TraesTSP5A01G064300, TraesTSP5A01G075500, TraesTSP5A01G098800, TraesTSP5A01G105000, TraesTSP5A01G106900, TraesTSP5A01G139700, TraesTSP5A01G165000, TraesTSP5A01G187500, TraesTSP5A01G202400, TraesTSP5A01G206600, TraesTSP5A01G213100, TraesTSP5A01G215200, TraesTSP5A01G215800, TraesTSP5A01G223600, TraesTSP5A01G236200, TraesTSP5A01G236300, TraesTSP5A01G236400, TraesTSP5A01G244400, TraesTSP5A01G245000, TraesTSP5A01G245100, TraesTSP5A01G263300, TraesTSP5A01G264700, TraesTSP5A01G279000, TraesTSP5A01G280700, TraesTSP5A01G284400, TraesTSP5A01G294400, TraesTSP5A01G298100, TraesTSP5A01G321900, TraesTSP5A01G322000, TraesTSP5A01G322200, TraesTSP5A01G322300, TraesTSP5A01G335200, TraesTSP5A01G337100, TraesTSP5A01G372500, TraesTSP5A01G374400, TraesTSP5A01G392900, TraesTSP5A01G398300, TraesTSP5A01G403200, TraesTSP5A01G434900, TraesTSP5A01G435500, TraesTSP5A01G435600, TraesTSP5A01G435700, TraesTSP5A01G442000, TraesTSP5A01G449400, TraesTSP5A01G449500, TraesTSP5A01G449600, TraesTSP5A01G449700, TraesTSP5A01G449800, TraesTSP5A01G450100, TraesTSP5A01G479500, TraesTSP5A01G490400, TraesTSP5A01G513000, TraesTSP5A01G513700, TraesTSP5A01G524100, TraesTSP5A01G524200, TraesTSP5A01G524300, TraesTSP5A01G562900, TraesTSP5A01G563000, TraesTSP5A01G580600, TraesTSP5B01G007200, TraesTSP5B01G031900, TraesTSP5B01G036900, TraesTSP5B01G060400, TraesTSP5B01G064600, TraesTSP5B01G083300, TraesTSP5B01G108100, TraesTSP5B01G113500, TraesTSP5B01G115100, TraesTSP5B01G143100, TraesTSP5B01G167300, TraesTSP5B01G189100, TraesTSP5B01G206000, TraesTSP5B01G211400, TraesTSP5B01G219200, TraesTSP5B01G222200, TraesTSP5B01G222900, TraesTSP5B01G230100, TraesTSP5B01G243600, TraesTSP5B01G243800, TraesTSP5B01G243900, TraesTSP5B01G251800, TraesTSP5B01G252300, TraesTSP5B01G252400, TraesTSP5B01G272700, TraesTSP5B01G272900, TraesTSP5B01G288600, TraesTSP5B01G292300, TraesTSP5B01G296200, TraesTSP5B01G305700, TraesTSP5B01G309700, TraesTSP5B01G309800, TraesTSP5B01G333000, TraesTSP5B01G333100, TraesTSP5B01G333200, TraesTSP5B01G333300, TraesTSP5B01G345600, TraesTSP5B01G388400, TraesTSP5B01G390900, TraesTSP5B01G410500, TraesTSP5B01G416500, TraesTSP5B01G421700, TraesTSP5B01G455300, TraesTSP5B01G455400, TraesTSP5B01G461100, TraesTSP5B01G468400, TraesTSP5B01G468500, TraesTSP5B01G468700, TraesTSP5B01G468900, TraesTSP5B01G506600, TraesTSP5B01G518900, TraesTSP5B01G544200, TraesTSP5B01G545000, TraesTSP5B01G563100, TraesTSP5B01G563300, TraesTSP5B01G582500, TraesTSP5B01G610400, TraesTSP5B01G610500, TraesTSP5B01G624400, TraesTSP5B01G624500, TraesTSP5D01G014200, TraesTSP5D01G040300, TraesTSP5D01G044500, TraesTSP5D01G044800, TraesTSP5D01G047300, TraesTSP5D01G068500, TraesTSP5D01G077500, TraesTSP5D01G090900, TraesTSP5D01G115100, TraesTSP5D01G121400, TraesTSP5D01G123600, TraesTSP5D01G152100, TraesTSP5D01G174400, TraesTSP5D01G195400, TraesTSP5D01G213200, TraesTSP5D01G218300, TraesTSP5D01G225800, TraesTSP5D01G228800, TraesTSP5D01G229400, TraesTSP5D01G236600, TraesTSP5D01G251700, TraesTSP5D01G251800, TraesTSP5D01G251900, TraesTSP5D01G259800, TraesTSP5D01G260300, TraesTSP5D01G260400, TraesTSP5D01G280500, TraesTSP5D01G280800, TraesTSP5D01G295000, TraesTSP5D01G296500, TraesTSP5D01G300100, TraesTSP5D01G310400, TraesTSP5D01G314600, TraesTSP5D01G338000, TraesTSP5D01G338100, TraesTSP5D01G338200, TraesTSP5D01G338300, TraesTSP5D01G349600, TraesTSP5D01G391700, TraesTSP5D01G391800, TraesTSP5D01G394900, TraesTSP5D01G415900, TraesTSP5D01G421300, TraesTSP5D01G425600, TraesTSP5D01G457600, TraesTSP5D01G458000, TraesTSP5D01G458200, TraesTSP5D01G464600, TraesTSP5D01G472600, TraesTSP5D01G472800, TraesTSP5D01G472900, TraesTSP5D01G473000, TraesTSP5D01G473200, TraesTSP5D01G503400, TraesTSP5D01G517200, TraesTSP5D01G542100, TraesTSP5D01G543000, TraesTSP5D01G559900, TraesTSP5D01G575100, TraesTSP5D01G594300, TraesTSP6A01G090300, TraesTSP6A01G119900, TraesTSP6A01G124000, TraesTSP6A01G129600, TraesTSP6A01G133800, TraesTSP6A01G140000, TraesTSP6A01G144300, TraesTSP6A01G156300, TraesTSP6A01G159500, TraesTSP6A01G162800, TraesTSP6A01G163500, TraesTSP6A01G191500, TraesTSP6A01G212400, TraesTSP6A01G212600, TraesTSP6A01G212700, TraesTSP6A01G221000, TraesTSP6A01G228200, TraesTSP6A01G228300, TraesTSP6A01G241900, TraesTSP6A01G269900, TraesTSP6A01G290400, TraesTSP6A01G297300, TraesTSP6A01G299900, TraesTSP6A01G300000, TraesTSP6A01G314500, TraesTSP6A01G318100, TraesTSP6A01G321000, TraesTSP6A01G351500, TraesTSP6A01G361700, TraesTSP6A01G381200, TraesTSP6B01G015300, TraesTSP6B01G101600, TraesTSP6B01G111900, TraesTSP6B01G160800, TraesTSP6B01G190300, TraesTSP6B01G194800, TraesTSP6B01G200000, TraesTSP6B01G209800, TraesTSP6B01G213900, TraesTSP6B01G227300, TraesTSP6B01G236700, TraesTSP6B01G237200, TraesTSP6B01G281100, TraesTSP6B01G281200, TraesTSP6B01G281400, TraesTSP6B01G290100, TraesTSP6B01G297200, TraesTSP6B01G297300, TraesTSP6B01G310500, TraesTSP6B01G341200, TraesTSP6B01G362800, TraesTSP6B01G371000, TraesTSP6B01G373100, TraesTSP6B01G373200, TraesTSP6B01G389300, TraesTSP6B01G392800, TraesTSP6B01G398700, TraesTSP6B01G431800, TraesTSP6B01G447000, TraesTSP6B01G472200, TraesTSP6D01G011500, TraesTSP6D01G096900, TraesTSP6D01G112400, TraesTSP6D01G143700, TraesTSP6D01G149200, TraesTSP6D01G154100, TraesTSP6D01G159700, TraesTSP6D01G159800, TraesTSP6D01G162400, TraesTSP6D01G177200, TraesTSP6D01G180300, TraesTSP6D01G183800, TraesTSP6D01G187800, TraesTSP6D01G208100, TraesTSP6D01G229300, TraesTSP6D01G229400, TraesTSP6D01G237500, TraesTSP6D01G237600, TraesTSP6D01G244500, TraesTSP6D01G244600, TraesTSP6D01G257000, TraesTSP6D01G287500, TraesTSP6D01G306000, TraesTSP6D01G312800, TraesTSP6D01G315100, TraesTSP6D01G329900, TraesTSP6D01G330000, TraesTSP6D01G334200, TraesTSP6D01G339300, TraesTSP6D01G344900, TraesTSP6D01G345000, TraesTSP6D01G371800, TraesTSP6D01G383100, TraesTSP6D01G407400, TraesTSP6D01G436900, TraesTSP7A01G000300, TraesTSP7A01G009000, TraesTSP7A01G021100, TraesTSP7A01G029700, TraesTSP7A01G057100, TraesTSP7A01G057400, TraesTSP7A01G057600, TraesTSP7A01G059100, TraesTSP7A01G061000, TraesTSP7A01G115700, TraesTSP7A01G136600, TraesTSP7A01G136800, TraesTSP7A01G172300, TraesTSP7A01G229000, TraesTSP7A01G258400, TraesTSP7A01G266700, TraesTSP7A01G266800, TraesTSP7A01G267100, TraesTSP7A01G280900, TraesTSP7A01G304600, TraesTSP7A01G319700, TraesTSP7A01G320500, TraesTSP7A01G324400, TraesTSP7A01G327500, TraesTSP7A01G348200, TraesTSP7A01G358400, TraesTSP7A01G365800, TraesTSP7A01G371400, TraesTSP7A01G387400, TraesTSP7A01G391100, TraesTSP7A01G391200, TraesTSP7A01G393500, TraesTSP7A01G395100, TraesTSP7A01G414200, TraesTSP7A01G416400, TraesTSP7A01G416500, TraesTSP7A01G444500, TraesTSP7A01G447900, TraesTSP7A01G451600, TraesTSP7A01G469200, TraesTSP7A01G482700, TraesTSP7A01G494900, TraesTSP7A01G498500, TraesTSP7A01G516300, TraesTSP7A01G516900, TraesTSP7A01G532400, TraesTSP7A01G533900, TraesTSP7A01G534000, TraesTSP7A01G551300, TraesTSP7A01G551400, TraesTSP7B01G009100, TraesTSP7B01G032300, TraesTSP7B01G032400, TraesTSP7B01G067400, TraesTSP7B01G100300, TraesTSP7B01G152300, TraesTSP7B01G164000, TraesTSP7B01G164300, TraesTSP7B01G164500, TraesTSP7B01G176300, TraesTSP7B01G204300, TraesTSP7B01G209500, TraesTSP7B01G211400, TraesTSP7B01G216600, TraesTSP7B01G239300, TraesTSP7B01G251500, TraesTSP7B01G256200, TraesTSP7B01G267100, TraesTSP7B01G280700, TraesTSP7B01G282500, TraesTSP7B01G284800, TraesTSP7B01G288200, TraesTSP7B01G308400, TraesTSP7B01G310500, TraesTSP7B01G335000, TraesTSP7B01G336800, TraesTSP7B01G342500, TraesTSP7B01G354900, TraesTSP7B01G360400, TraesTSP7B01G373800, TraesTSP7B01G385300, TraesTSP7B01G386100, TraesTSP7B01G386400, TraesTSP7B01G390900, TraesTSP7B01G411000, TraesTSP7B01G428300, TraesTSP7B01G430600, TraesTSP7B01G430700, TraesTSP7B01G450400, TraesTSP7B01G450900, TraesTSP7B01G451000, TraesTSP7B01G451200, TraesTSP7B01G451600, TraesTSP7B01G451700, TraesTSP7B01G452100, TraesTSP7D01G002300, TraesTSP7D01G013200, TraesTSP7D01G022900, TraesTSP7D01G026300, TraesTSP7D01G057900, TraesTSP7D01G058700, TraesTSP7D01G058800, TraesTSP7D01G060000, TraesTSP7D01G061600, TraesTSP7D01G062200, TraesTSP7D01G079400, TraesTSP7D01G115100, TraesTSP7D01G119000, TraesTSP7D01G143900, TraesTSP7D01G144000, TraesTSP7D01G144300, TraesTSP7D01G144400, TraesTSP7D01G182300, TraesTSP7D01G214000, TraesTSP7D01G262100, TraesTSP7D01G272700, TraesTSP7D01G272900, TraesTSP7D01G273300, TraesTSP7D01G287300, TraesTSP7D01G308600, TraesTSP7D01G322400, TraesTSP7D01G323600, TraesTSP7D01G325700, TraesTSP7D01G328400, TraesTSP7D01G351700, TraesTSP7D01G369400, TraesTSP7D01G373100, TraesTSP7D01G379800, TraesTSP7D01G391800, TraesTSP7D01G393600, TraesTSP7D01G395600, TraesTSP7D01G399200, TraesTSP7D01G416700, TraesTSP7D01G419200, TraesTSP7D01G419300, TraesTSP7D01G443100, TraesTSP7D01G443200, TraesTSP7D01G446100, TraesTSP7D01G449700, TraesTSP7D01G466100, TraesTSP7D01G477800, TraesTSP7D01G488200, TraesTSP7D01G488800, TraesTSP7D01G492300, TraesTSP7D01G510800, TraesTSP7D01G525900, TraesTSP7D01G528200, TraesTSP7D01G528400, TraesTSP7D01G547000, TraesTSP7D01G547100, TraesTSP7D01G547200, TraesTSP7D01G547300, TraesTSP7D01G547900, TraesTSP7D01G548100, TraesTSP7D01G548200, TraesTSP7D01G548300, TraesTSP7D01G548400, TraesTSP7D01G594900